N(7)-methylguanine-tRNA biosynthesis in Aeriscardovia aeriphila

Class: tRNA modification. Proteins placed by automatic annotation (unreviewed entries).

Member: tRNA (guanine(46)-N(7))-methyltransferase (EC 2.1.1.33). Genes: trmB (AEAE_0949, A0A261FBC8)
  guanosine(46) in tRNA + S-adenosyl-L-methionine = N(7)-methylguanosine(46) in tRNA + S-adenosyl-L-homocysteine [RHEA:42708]
